Protein translocation > nucleus > nucleocytoplasmic transport > nuclear pore complex (NPC) > inner ring > scaffold nucleoporin (NUP155)
Helianthus annuus, MapMan bin assignment (PLAZA 5.0)

Identifier: 23.5.1.1.2.3
Parent bin: Protein translocation > nucleus > nucleocytoplasmic transport > nuclear pore complex (NPC) > inner ring

Genes assigned to this bin (2):
- HanXRQChr08g0212501
- HanXRQChr12g0363231
